Pathway: Homologous recombination - Latilactobacillus curvatus
KEGG pathway lcv03440
Organism: Latilactobacillus curvatus (Prokaryotes > Bacteria > Bacilli > Latilactobacillus)
Projected from a reference pathway through KEGG orthologs, so not all of it need apply to this organism.
Class: Genetic Information Processing > Replication and repair

Homologous recombination (HR) is essential for the accurate repair of DNA double-strand breaks (DSBs), potentially lethal lesions. HR takes place in the late S-G2 phase of the cell cycle and involves the generation of a single-stranded region of DNA, followed by strand invasion, formation of a Holliday junction, DNA synthesis using the intact strand as a template, branch migration and resolution. It is investigated that RecA/Rad51 family proteins play a central role. The breast cancer susceptibility protein Brca2 and the RecQ helicase BLM (Bloom syndrome mutated) are tumor suppressors that maintain genome integrity, at least in part, through HR.

Genes
  FBA2_06435: single-stranded-DNA-specific exonuclease RecJ [K07462; EC 3.1.-.-]
  FBA2_00495: single-stranded DNA-binding protein [K03111]
  FBA2_00515: DNA replication/repair protein RecF [K03629]
  FBA2_05285: DNA repair protein RecO [K03584]
  FBA2_08490: recombination protein RecR [K06187]
  FBA2_02695: recombinase RecA [K03553]
  FBA2_07090: DNA polymerase I [K02335; EC 2.7.7.7]
  FBA2_01915: Holliday junction DNA helicase RuvA [K03550]
  FBA2_01920: Holliday junction DNA helicase RuvB [K03551; EC 5.6.2.4]
  FBA2_03590: ATP-dependent DNA helicase RecG [K03655; EC 5.6.2.4]
  FBA2_04160: exodeoxyribonuclease V subunit alpha [K03581; EC 3.1.11.5]
  dnaE (FBA2_04485): DNA polymerase III subunit alpha [K02337; EC 2.7.7.7]
  polC (FBA2_06325): PolC-type DNA polymerase III [K03763; EC 2.7.7.7]
  FBA2_00525: DNA polymerase III subunit beta [K02338; EC 2.7.7.7]
  FBA2_08500: DNA polymerase III subunit gamma/tau [K02343; EC 2.7.7.7]
  FBA2_04295: DNA polymerase III subunit delta [K02340; EC 2.7.7.7]
  FBA2_08470: DNA polymerase III subunit delta' [K02341; EC 2.7.7.7]
  FBA2_06780: exonuclease [K02342; EC 2.7.7.7]
  FBA2_03535: primosomal protein N' [K04066; EC 5.6.2.4]
